Pathway: Cobalamin transport and metabolism - Streptomyces rapamycinicus
KEGG pathway src04980
Organism: Streptomyces rapamycinicus (Prokaryotes > Bacteria > Actinomycetota > Streptomyces)
The steps and any description are KEGG's general ones. This genome's genes are matched to them by orthology.
Class: Organismal Systems > Digestive system

## Interactions and regulation (reference wiring, genes placed by orthology)
- Key: -> activation, -| inhibition, => induced expression, =| repressed expression, --- binding, -+- dissociation, ..> indirect effect, -/- lost interaction, ... state change.
- M271_17040 [MMAB] -> Cob(II)alamin (binding/association)
- Cobamide coenzyme -> M271_06605 [MUT]/M271_06610 [MUT]

## Genes
- M271_38475: methionine synthase [K00548; EC 2.1.1.13]
- M271_17040: cob(I)yrinic acid a,c-diamide adenosyltransferase [K00798; EC 2.5.1.17]
- M271_06605: methylmalonyl-CoA mutase [K01847; EC 5.4.99.2]
- M271_06610: methylmalonyl-CoA mutase [K01847; EC 5.4.99.2]
